Hexose metabolism in Paraliobacillus ryukyuensis

Class: Carbohydrate metabolism. Proteins placed by automatic annotation (unreviewed entries).

Member: aldose 1-epimerase (EC 5.1.3.3). Genes: DES48_102196 (A0A366EDE8)
  alpha-D-glucose = beta-D-glucose [RHEA:10264]
